L-threonine biosynthesis in Lwoffella lincolnii

Class: Amino-acid biosynthesis. Proteins placed by automatic annotation (unreviewed entries).

Sub-pathway: L-threonine from L-aspartate
Step 1 of 5: aspartate kinase (EC 2.7.2.4). Genes: B0682_01220 (A0A1T0CL14)
  L-aspartate + ATP = 4-phospho-L-aspartate + ADP [RHEA:23776]
Step 2 of 5: aspartate-semialdehyde dehydrogenase (EC 1.2.1.11). Genes: B0682_01170 (A0A1T0CKJ8)
  L-aspartate 4-semialdehyde + phosphate + NADP(+) = 4-phospho-L-aspartate + NADPH + H(+) [RHEA:24284]
Step 3 of 5: homoserine dehydrogenase (EC 1.1.1.3). Genes: B0682_04070 (A0A1T0CHP2)
  L-homoserine + NAD(+) = L-aspartate 4-semialdehyde + NADH + H(+) [RHEA:15757]
Step 4 of 5: homoserine kinase (EC 2.7.1.39). Genes: thrB (B0682_06800, A0A1T0CDC1)
  L-homoserine + ATP = O-phospho-L-homoserine + ADP + H(+) [RHEA:13985]
